A KEGG organism pathway
Organism: Squalius cephalus (European chub)
Projected from a reference pathway through KEGG orthologs, so not all of it need apply to this organism.
Only part of this genome's gene assignments is listed here.

## Reactions
- 1-Hydroxymethylnaphthalene => 1-Naphthaldehyde. 1-Hydroxymethylnaphthalene + NAD+ <=> 1-Naphthaldehyde + NADH + H+ (R06917, EC 1.1.1.1). Catalysed by S-(hydroxymethyl)glutathione dehydrogenase / alcohol dehydrogenase: LOC307149758 (307149758), LOC307171308 (307171308), LOC307171310 (307171310), adh5 (307171320).
- (2-Naphthyl)methanol => 2-Naphthaldehyde. (2-Naphthyl)methanol + NAD+ <=> 2-Naphthaldehyde + NADH + H+ (R06927, EC 1.1.1.1). Catalysed by S-(hydroxymethyl)glutathione dehydrogenase / alcohol dehydrogenase: LOC307149758, LOC307171308, LOC307171310, adh5.

This pathway is Naphthalene degradation - Squalius cephalus (European chub).
KEGG pathway scep00626
Class: Metabolism > Xenobiotics biodegradation and metabolism
